# Protein modification > phosphorylation > CMGC protein kinase superfamily > CDK protein kinase families > protein kinase (CDKF/CDK20)

Organism: Phyllostachys edulis
Source: MapMan bin assignment (PLAZA 5.0)

Genes assigned to this bin (2):
- PH02Gene36923
- PH02Gene28949

Identifier: 18.4.3.1.6
Parent bin: Protein modification > phosphorylation > CMGC protein kinase superfamily > CDK protein kinase families
